Virion - Ebolavirus, Lyssavirus and Morbillivirus - Podarcis muralis (common wall lizard)
KEGG pathway pmua03265
Organism: Podarcis muralis (common wall lizard) (Eukaryotes > Animals > Reptiles > Squamata)
The steps and any description are KEGG's general ones. This genome's genes are matched to them by orthology.
Class: Genetic Information Processing > Information processing in viruses

Genes
- NGFR (114581752): tumor necrosis factor receptor superfamily member 16 [K02583]
- 114607263: tumor necrosis factor receptor superfamily member 16-like isoform X1 [K02583]
- CHRNA1 (114606730): acetylcholine receptor subunit alpha [K04803]
- NCAM1 (114585189): neural cell adhesion molecule 1 isoform X1 [K06491]
- NCAM2 (114596005): neural cell adhesion molecule 2 isoform X1 [K06491]
- 114592685: hepatic lectin-like [K06563]
- 114592686: hepatic lectin-like [K06563]
- 114592769: hepatic lectin-like [K06563]
- NECTIN4 (114586704): poliovirus receptor-related 4 [K06593]
- 114582012: asialoglycoprotein receptor 1-like [K10063]
- NPC1 (114600683): Niemann-Pick C1 protein [K12385]
